# Cell wall organisation > hemicellulose > heteromannan

Organism: Malus domestica
Source: MapMan bin assignment (PLAZA 5.0)

Cell wall organisation > hemicellulose > heteromannan > biosynthesis (20):
- MD10G1201500
- MD10G1201800
- MD02G1188000
- MD15G1298900
- MD02G1245000
- MD17G1145700
- MD07G1071900
- MD04G1004000
- MD05G1144100
- MD07G1309200
- MD10G1143700
- MD03G1133700
- MD14G1014300
- MD12G1016200
- MD09G1159500
- MD05G1144400
- MD11G1156200
- MD05G1219400
- MD02G1188100
- MD01G1236500

Cell wall organisation > hemicellulose > heteromannan > modification and degradation (14):
- MD17G1156500
- MD17G1239800
- MD09G1170400
- MD15G1257000
- MD15G1024000
- MD09G1246900
- MD07G1146500
- MD02G1143700
- MD12G1190600
- MD08G1028100
- MD04G1176300
- MD01G1077000
- MD14G1121800
- MD06G1102900

Identifier: 21.2.3
Parent bin: Cell wall organisation > hemicellulose
Child terms with annotated genes: Cell wall organisation > hemicellulose > heteromannan > biosynthesis (20); Cell wall organisation > hemicellulose > heteromannan > modification and degradation (14)
